Exopolysaccharide biosynthesis - Methylocapsa sp. D3K7
KEGG pathway medk00543
Organism: Methylocapsa sp. D3K7 (Prokaryotes > Bacteria > Alphaproteobacteria > Methylocapsa)
Projected from a reference pathway through KEGG orthologs, so not all of it need apply to this organism.
Class: Metabolism > Glycan biosynthesis and metabolism

[Genes]
  QEV83_15120: WcaI family glycosyltransferase [K03208]
  QEV83_13325: putative colanic acid biosynthesis acetyltransferase [K03818; EC 2.3.1.-]
  QEV83_02025: serine acetyltransferase [K00640; EC 2.3.1.30]
  cysE (QEV83_10705): serine O-acetyltransferase [K00640; EC 2.3.1.30]
  cysE (QEV83_19080): serine O-acetyltransferase [K00640; EC 2.3.1.30]
  QEV83_18795: hypothetical protein [K13659; EC 2.4.1.264]
  QEV83_00435: polysaccharide pyruvyl transferase family protein [K21154; EC 2.5.1.98]
